Pyrimidine degradation in Cytobacillus gottheilii 1839

Genome GCF_018582665.1 (Bacilli); 6 of 7 orthologous groups present.

- SsuD, Pyrimidine monooxygenase RutA (COG2141; EC 1.14.99.46): J1899_RS04605 (WP_214477876.1, 333 aa), J1899_RS10805 (WP_214478812.1, 349 aa), J1899_RS11140 (WP_214478694.1, 327 aa), J1899_RS12760 (WP_214474164.1, 336 aa), J1899_RS15610 (WP_214475084.1, 349 aa)
- PncA, Ureidoacrylate amidohydrolase (COG1335; EC 3.5.1.110): J1899_RS00120 (WP_066441828.1, 189 aa), J1899_RS03070 (WP_214477486.1, 185 aa), J1899_RS10815 (WP_214478637.1, 182 aa), J1899_RS12370 (WP_066445151.1, 180 aa)
- RidA, Enamine deaminase RidA (COG0251; EC 3.5.99.10): J1899_RS00295 (WP_066441766.1, 124 aa), J1899_RS03140 (WP_214477507.1, 129 aa)
- NfnB, Malonic semialdehyde reductase (COG0778; EC 1.1.1.298): J1899_RS00945 (WP_214476920.1, 225 aa), J1899_RS05300 (WP_246586679.1, 211 aa), J1899_RS06420 (WP_214478113.1, 249 aa), J1899_RS11730 (WP_066445486.1, 249 aa), J1899_RS21505 (WP_214476622.1, 206 aa), J1899_RS21530 (WP_214476629.1, 185 aa)
- RutF, NADH-flavin reductase (COG1853; EC 1.5.1.42): J1899_RS11995 (WP_066445348.1, 162 aa)
- UraA, Xanthine/uracil permease (COG2233): J1899_RS09285 (WP_214478469.1, 432 aa), J1899_RS13830 (WP_066444356.1, 437 aa), J1899_RS21805 (WP_214476711.1, 452 aa)
Not found in this genome: YdfG (COG4221)
